Organism: Nothoprocta perdicaria. Proteins placed by automatic annotation (unreviewed entries).

Member: NADP-retinol dehydrogenase (EC 1.1.1.300). Genes: RDH10 (A0A8C7A3J3)
  all-trans-retinol + NADP(+) = all-trans-retinal + NADPH + H(+) [RHEA:25033]
Other members. Genes: RDH10 (A0A8C7A145)

Pathway: retinol metabolism (cofactor metabolism) in Nothoprocta perdicaria.
